Organism: Salinirubellus salinus ZS-35-S2, genome GCF_025231485.1 (Euryarchaeota); 4 of 8 orthologous groups of one pathway present.

- CdsA, CDP-diglyceride synthetase (COG0575; EC 2.7.7.41): N0B31_RS18800 (WP_260593147.1, 180 aa), N0B31_RS20835 (WP_260593575.1, 179 aa)
- Cls, Phosphatidylserine/phosphatidylglycerophosphate/cardiolipin synthase (COG1502; EC 2.7.8.8): N0B31_RS02885 (WP_260594289.1, 546 aa), N0B31_RS11235 (WP_260591719.1, 527 aa)
- Psd, Phosphatidylserine decarboxylase (COG0688; EC 4.1.1.65): N0B31_RS12740 (WP_260592010.1, 202 aa)
- PgsA, Phosphatidylglycerophosphate synthase (COG0558; EC 2.7.8.5): N0B31_RS05510 (WP_260594852.1, 215 aa), N0B31_RS14965 (WP_260592429.1, 276 aa)
Not found in this genome: PlsB (COG2937), PlsC (COG0204), PgpA (COG1267), PgpB (COG0671)

Pathway or system: Phospholipid biosynthesis.
